Fatty acid biosynthesis in Thermocrinis ruber

Class: Lipid metabolism. Proteins placed by automatic annotation (unreviewed entries).

Member: beta-ketoacyl-[acyl-carrier-protein] synthase III (EC 2.3.1.180). Genes: fabH (THERU_07830, W0DHV2)
  malonyl-[ACP] + acetyl-CoA + H(+) = 3-oxobutanoyl-[ACP] + CO2 + CoA [RHEA:12080]
Member: 3-oxoacyl-[acyl-carrier-protein] reductase (EC 1.1.1.100). Genes: THERU_03355 (W0DF49)
  a (3R)-hydroxyacyl-[ACP] + NADP(+) = a 3-oxoacyl-[ACP] + NADPH + H(+) [RHEA:17397]
Member: beta-ketoacyl-[acyl-carrier-protein] synthase I (EC 2.3.1.41); beta-ketoacyl-[acyl-carrier-protein] synthase II (EC 2.3.1.179). Genes: THERU_06145 (W0DHG5)
  a fatty acyl-[ACP] + malonyl-[ACP] + H(+) = a 3-oxoacyl-[ACP] + holo-[ACP] + CO2 [RHEA:22836]
  (9Z)-hexadecenoyl-[ACP] + malonyl-[ACP] + H(+) = 3-oxo-(11Z)-octadecenoyl-[ACP] + holo-[ACP] + CO2 [RHEA:55040]
Other members. Genes: acpP (THERU_06150, W0DDC0), THERU_07955 (W0DHY8)
